# Butanoate metabolism - Staphylococcus saprophyticus
KEGG pathway ssp00650
Organism: Staphylococcus saprophyticus (Prokaryotes > Bacteria > Bacilli > Staphylococcus)
Genes are placed on KEGG's reference pathway by orthology. The organism may not use every step.
Class: Metabolism > Carbohydrate metabolism

[GABA (gamma-Aminobutyrate) shunt (module M00027, partly present)]
Step 1: L-Glutamate => 4-Aminobutanoate. Reaction R00261. No gene is listed for this step.
Step 2: 4-Aminobutanoate <=> Succinate semialdehyde. 4-Aminobutanoate + 2-Oxoglutarate <=> Succinate semialdehyde + L-Glutamate (R01648, EC 2.6.1.19). Catalysed by 4-aminobutyrate aminotransferase: SSP0353; 4-aminobutyrate aminotransferase / (S)-3-amino-2-methylpropionate transaminase / 5-aminovalerate transaminase: SSP0187.
Step 3: Succinate semialdehyde => Succinate. Succinate semialdehyde + NAD+ + H2O <=> Succinate + NADH + H+ (R00713, EC 1.2.1.16). Catalysed by succinate-semialdehyde dehydrogenase / glutarate-semialdehyde dehydrogenase: SSP0188. Alternatively: Succinate semialdehyde + NADP+ + H2O <=> Succinate + NADPH + H+ (R00714, EC 1.2.1.16, 1.2.1.79). Catalysed by succinate-semialdehyde dehydrogenase / glutarate-semialdehyde dehydrogenase: SSP0188.

[Ketone body biosynthesis, acetyl-CoA => acetoacetate/3-hydroxybutyrate/acetone (module M00088, partly present)]
Step 1: Acetyl-CoA <=> Acetoacetyl-CoA. 2 Acetyl-CoA <=> CoA + Acetoacetyl-CoA (R00238, EC 2.3.1.9). Catalysed by acetyl-CoA C-acetyltransferase: SSP0325, SSP2145.
Step 2: Acetoacetyl-CoA + Acetyl-CoA => (S)-3-Hydroxy-3-methylglutaryl-CoA. (S)-3-Hydroxy-3-methylglutaryl-CoA + CoA <=> Acetyl-CoA + H2O + Acetoacetyl-CoA (R01978, EC 2.3.3.10). Catalysed by hydroxymethylglutaryl-CoA synthase: SSP0324.
Step 3: (S)-3-Hydroxy-3-methylglutaryl-CoA => Acetoacetate + Acetyl-CoA. Reaction R01360. No gene is listed for this step.
Step 4: Acetoacetate <=> (R)-3-Hydroxybutanoate. (R)-3-Hydroxybutanoate + NAD+ <=> Acetoacetate + NADH + H+ (R01361, EC 1.1.1.30). Catalysed by 3-hydroxybutyrate dehydrogenase: SSP2198.
Step 5: From the product of step 3: Acetoacetate => Acetone. Reaction R01366. No gene is listed for this step.

[Further reactions]
- Acetoacetate <=> Acetoacetyl-CoA. Succinyl-CoA + Acetoacetate <=> Succinate + Acetoacetyl-CoA (R00410, EC 2.8.3.5). Catalysed by 3-oxoacid CoA-transferase subunit A: SSP2200; 3-oxoacid CoA-transferase subunit B: SSP2199.
- Succinate <=> Fumarate. Quinone + Succinate <=> Hydroquinone + Fumarate (R02164, EC 1.3.5.1). Catalysed by succinate dehydrogenase flavoprotein subunit: SSP1647; succinate dehydrogenase iron-sulfur subunit: SSP1646; succinate dehydrogenase cytochrome b subunit: SSP1648.
- Pyruvate => (S)-2-Acetolactate. (S)-2-Acetolactate + CO2 <=> 2 Pyruvate (R00226, EC 2.2.1.6). Catalysed by acetolactate synthase I/II/III large subunit: SSP0082, SSP0824; acetolactate synthase I/III small subunit: SSP0823.
- (S)-2-Acetolactate => (R)-Acetoin. (S)-2-Acetolactate <=> (R)-Acetoin + CO2 (R02948, EC 4.1.1.5). Catalysed by acetolactate decarboxylase: SSP0083.
- Pyruvate => Acetyl-CoA. 2 Reduced ferredoxin + Acetyl-CoA + CO2 + 2 H+ <=> 2 Oxidized ferredoxin + Pyruvate + CoA (R01196, EC 1.2.7.11). Catalysed by 2-oxoglutarate/2-oxoacid ferredoxin oxidoreductase subunit alpha: SSP1476; 2-oxoglutarate/2-oxoacid ferredoxin oxidoreductase subunit beta: SSP1475.
- (S)-3-Hydroxybutanoyl-CoA <=> Acetoacetyl-CoA. (S)-3-Hydroxybutanoyl-CoA + NAD+ <=> Acetoacetyl-CoA + NADH + H+ (R01975, EC 1.1.1.35). Catalysed by 3-hydroxyacyl-CoA dehydrogenase: SSP2424.
